Organism: Xenopus tropicalis

Inferred computationally, by protein orthology, from the curated human pathway; names of forms and residue numbers follow that pathway's proteins.

Steps:

(1) Recruitment of the 9-1-1 complex to DNA
Reaction: RAD9:HUS1:RAD1 + Rad17-RFC complex bound to DNA → Rad9-Hus1-Rad1 bound to DNA
Compartment: nucleoplasm
Catalyst: Rad17-RFC complex bound to DNA, DNA clamp loader activity
Where:
  RAD9:HUS1:RAD1 = complex of RAD9, HUS1, RAD1
  RAD9 = any of RAD9A, RAD9B
  Rad17-RFC complex bound to DNA = complex of RPA complexed to ssDNA, RAD17:RFC
  RPA complexed to ssDNA = complex of RPA heterotrimer, Persistent single-stranded DNA
  RPA heterotrimer = complex of Ghost homologue of RPA2, RPA3, Ghost homologue of RPA1
  RAD17:RFC = complex of RAD17, RFC3, RFC2, RFC5, RFC4
  Rad9-Hus1-Rad1 bound to DNA = complex of RAD9:HUS1:RAD1, Rad17-RFC complex bound to DNA
References, PMID: 8943031, 12578958, 14500360, 10777662, 14605214, 14624239, 15210332, 12237462

Genes (10): hus1, rad1, rad17, rad9a, rad9b, rfc2, rfc3, rfc4, rfc5, rpa3

These steps make up the pathway: Activation of ATR in response to replication stress
Reactome R-XTR-176187; GO: DNA replication (GO:0006260)

Parent pathway: G2/M Checkpoints

References, PMID: 12791985, 12781359, 16314342, 15530773